Pathway: Citrate cycle (TCA cycle) - Dermabacter vaginalis
KEGG pathway dva00020
Organism: Dermabacter vaginalis (Prokaryotes > Bacteria > Actinomycetota > Dermabacter)
The steps and any description are KEGG's general ones. This genome's genes are matched to them by orthology.
Only part of this genome's gene assignments is listed here.
Class: Metabolism > Carbohydrate metabolism

Citrate cycle, first carbon oxidation, oxaloacetate => 2-oxoglutarate (module M00010, complete in this genome)
1. Oxaloacetate + Acetyl-CoA <=> Citrate. Citrate + CoA <=> Acetyl-CoA + H2O + Oxaloacetate (R00351, EC 2.3.3.1). Catalysed by citrate synthase: DAD186_07140.
2. Citrate <=> Isocitrate. Citrate <=> cis-Aconitate + H2O (R01325, EC 4.2.1.3). Catalysed by aconitate hydratase: DAD186_11930. Then: Isocitrate <=> cis-Aconitate + H2O (R01900, EC 4.2.1.3). Catalysed by aconitate hydratase: DAD186_11930. Alternatively: Citrate <=> Isocitrate (R01324, EC 4.2.1.3). Catalysed by aconitate hydratase: DAD186_11930.
3. Isocitrate => 2-Oxoglutarate. Isocitrate + NADP+ <=> Oxalosuccinate + NADPH + H+ (R01899, EC 1.1.1.42). Catalysed by isocitrate dehydrogenase: DAD186_06990. Then: Oxalosuccinate <=> 2-Oxoglutarate + CO2 (R00268, EC 1.1.1.42). Catalysed by isocitrate dehydrogenase: DAD186_06990. Alternatively: Isocitrate + NADP+ <=> 2-Oxoglutarate + CO2 + NADPH + H+ (R00267, EC 1.1.1.42). Catalysed by isocitrate dehydrogenase: DAD186_06990.

Pyruvate oxidation, pyruvate => acetyl-CoA (module M00307, complete in this genome)
1. Pyruvate + Thiamin diphosphate => 2-(alpha-Hydroxyethyl)thiamine diphosphate. Pyruvate + Thiamin diphosphate <=> 2-(alpha-Hydroxyethyl)thiamine diphosphate + CO2 (R00014, EC 1.2.4.1). Catalysed by pyruvate dehydrogenase E1 component: DAD186_10330.
2. 2-(alpha-Hydroxyethyl)thiamine diphosphate + Enzyme N6-(lipoyl)lysine <=> [Dihydrolipoyllysine-residue acetyltransferase] S-acetyldihydrolipoyllysine + Thiamin diphosphate (R03270, EC 1.2.4.1). Catalysed by pyruvate dehydrogenase E1 component: DAD186_10330.
3. [Dihydrolipoyllysine-residue acetyltransferase] S-acetyldihydrolipoyllysine <=> Acetyl-CoA + Enzyme N6-(dihydrolipoyl)lysine. Acetyl-CoA + Enzyme N6-(dihydrolipoyl)lysine <=> CoA + [Dihydrolipoyllysine-residue acetyltransferase] S-acetyldihydrolipoyllysine (R02569, EC 2.3.1.12). Catalysed by pyruvate dehydrogenase E2 component (dihydrolipoyllysine-residue acetyltransferase): DAD186_10560.
- Alternative to steps 1-3: Pyruvate => Acetyl-CoA. Pyruvate + CoA + NAD+ <=> Acetyl-CoA + CO2 + NADH + H+ (R00209, EC 1.2.1.104). Catalysed by pyruvate dehydrogenase E1 component: DAD186_10330; dihydrolipoyl dehydrogenase: DAD186_10570; pyruvate dehydrogenase E2 component (dihydrolipoyllysine-residue acetyltransferase): DAD186_10560.
4. Enzyme N6-(dihydrolipoyl)lysine <=> Enzyme N6-(lipoyl)lysine. Enzyme N6-(dihydrolipoyl)lysine + NAD+ <=> Enzyme N6-(lipoyl)lysine + NADH + H+ (R07618, EC 1.8.1.4). Catalysed by dihydrolipoyl dehydrogenase: DAD186_10570.

Citrate cycle (TCA cycle, Krebs cycle) (module M00009, partly present)
1. Acetyl-CoA + Oxaloacetate <=> Citrate. Reaction R00351 (DAD186_07140), as in step 1 of module M00010.
2. Citrate <=> Isocitrate. Reaction R01325 (DAD186_11930), as in step 2 of module M00010. Then: Reaction R01900 (DAD186_11930), as in step 2 of module M00010. Alternatively: Reaction R01324 (DAD186_11930), as in step 2 of module M00010.
3. Isocitrate => 2-Oxoglutarate. Reaction R01899 (DAD186_06990), as in step 3 of module M00010. Then: Reaction R00268 (DAD186_06990), as in step 3 of module M00010. Alternatively: Reaction R00267 (DAD186_06990), as in step 3 of module M00010.
4. 2-Oxoglutarate + Enzyme N6-(lipoyl)lysine => [Dihydrolipoyllysine-residue succinyltransferase] S-succinyldihydrolipoyllysine. 2-Oxoglutarate + Thiamin diphosphate <=> 3-Carboxy-1-hydroxypropyl-ThPP + CO2 (R00621, EC 1.2.4.2). Catalysed by multifunctional 2-oxoglutarate metabolism enzyme: DAD186_13710. Then: 3-Carboxy-1-hydroxypropyl-ThPP + Enzyme N6-(lipoyl)lysine <=> [Dihydrolipoyllysine-residue succinyltransferase] S-succinyldihydrolipoyllysine + Thiamin diphosphate (R03316, EC 1.2.4.2). Catalysed by multifunctional 2-oxoglutarate metabolism enzyme: DAD186_13710. Alternatively: 2-Oxoglutarate + Enzyme N6-(lipoyl)lysine <=> [Dihydrolipoyllysine-residue succinyltransferase] S-succinyldihydrolipoyllysine + CO2 (R01700, EC 1.2.4.2). Catalysed by multifunctional 2-oxoglutarate metabolism enzyme: DAD186_13710.
5. [Dihydrolipoyllysine-residue succinyltransferase] S-succinyldihydrolipoyllysine <=> Succinyl-CoA + Enzyme N6-(dihydrolipoyl)lysine. Succinyl-CoA + Enzyme N6-(dihydrolipoyl)lysine <=> CoA + [Dihydrolipoyllysine-residue succinyltransferase] S-succinyldihydrolipoyllysine (R02570, EC 2.3.1.61). Catalysed by multifunctional 2-oxoglutarate metabolism enzyme: DAD186_13710.
6. Enzyme N6-(dihydrolipoyl)lysine <=> Enzyme N6-(lipoyl)lysine. Reaction R07618 (DAD186_10570), as in step 4 of module M00307.
7. Succinyl-CoA <=> Succinate. ATP + Succinate + CoA <=> ADP + Orthophosphate + Succinyl-CoA (R00405, EC 6.2.1.5). Catalysed by succinyl-CoA synthetase alpha subunit: DAD186_04190; succinyl-CoA synthetase beta subunit: DAD186_04180.
8. Succinate <=> Fumarate. Reaction R02164.
9. Fumarate <=> (S)-Malate. (S)-Malate <=> Fumarate + H2O (R01082, EC 4.2.1.2). Catalysed by fumarate hydratase, class II: DAD186_06050.
10. (S)-Malate => Oxaloacetate. (S)-Malate + Quinone <=> Oxaloacetate + Hydroquinone (R00361, EC 1.1.5.4). Catalysed by malate dehydrogenase (quinone): DAD186_08740.

Modules complete in this genome
- Citrate cycle, first carbon oxidation, oxaloacetate => 2-oxoglutarate (M00010)
- Pyruvate oxidation, pyruvate => acetyl-CoA (M00307)
